Biosynthesis of various plant secondary metabolites - Acetobacterium carbinolicum
KEGG pathway acag00999
Organism: Acetobacterium carbinolicum (Prokaryotes > Bacteria > Clostridia > Acetobacterium)
Projected from a reference pathway through KEGG orthologs, so not all of it need apply to this organism.
Only part of this genome's gene assignments is listed here.
Class: Metabolism > Biosynthesis of other secondary metabolites

Reactions
* L-Methionine => S-Adenosyl-L-methionine. Orthophosphate + Diphosphate + S-Adenosyl-L-methionine <=> ATP + L-Methionine + H2O (R00177, EC 2.5.1.6). Catalysed by S-adenosylmethionine synthetase: metK (ACIZ62_13265).
